L-proline biosynthesis in Alternaria burnsii

Class: Amino-acid biosynthesis. Proteins placed by automatic annotation (unreviewed entries).

Sub-pathway: L-glutamate 5-semialdehyde from L-glutamate
Step 2 of 2: glutamate-5-semialdehyde dehydrogenase (EC 1.2.1.41). Genes: GT037_002070 (A0A8H7EJK6)
  L-glutamate 5-semialdehyde + phosphate + NADP(+) = L-glutamyl 5-phosphate + NADPH + H(+) [RHEA:19541]

Sub-pathway: L-proline from L-glutamate 5-semialdehyde
Step 1 of 1: pyrroline-5-carboxylate reductase (EC 1.5.1.2). Genes: GT037_004551 (A0A8H7EFA2)
  L-proline + NADP(+) = (S)-1-pyrroline-5-carboxylate + NADPH + 2 H(+) [RHEA:14109]

Not placed at a step:
Other members. Genes: GT037_007874 (A0A8H7EFM6)
